Organism: Rattus norvegicus (translated from human by orthology)

Regulation collected from pathway and interaction resources:
A6JNT8 regulates transcription of [this gene product] [PAZAR; PMID 19505939]
Foxp3 regulates transcription of [this gene product] [HTRIdb; PMID 20554955]

Target: Ca6
Identifier: F1LQ08